Organism: Bombus bifarius. Proteins placed by automatic annotation (unreviewed entries).

Sub-pathway: CDP-diacylglycerol from sn-glycerol 3-phosphate
Step 3 of 3: phosphatidate cytidylyltransferase (EC 2.7.7.41). Genes: LOC117209337 (A0A6P8MY40), LOC117209595 (A0A6P8MZE6)
  a 1,2-diacyl-sn-glycero-3-phosphate + CTP + H(+) = a CDP-1,2-diacyl-sn-glycerol + diphosphate [RHEA:16229]

Pathway: CDP-diacylglycerol biosynthesis (phospholipid metabolism) in Bombus bifarius.
